Protein lipoylation via endogenous pathway in Actinia tenebrosa

Class: Protein modification. Proteins placed by automatic annotation (unreviewed entries).

Sub-pathway: protein N(6)-(lipoyl)lysine from octanoyl-[acyl-carrier-protein]
Step 1 of 2: lipoyl(octanoyl) transferase (EC 2.3.1.181). Genes: LOC116293386 (A0A6P8HVJ7)
  octanoyl-[ACP] + L-lysyl-[protein] = N(6)-octanoyl-L-lysyl-[protein] + holo-[ACP] + H(+) [RHEA:17665]
Step 2 of 2: lipoyl synthase (EC 2.8.1.8). Genes: LOC116301236 (A0A6P8IH69)
  [[Fe-S] cluster scaffold protein carrying a second [4Fe-4S](2+) cluster] + N(6)-octanoyl-L-lysyl-[protein] + 2 oxidized [2Fe-2S]-[ferredoxin] + 2 S-adenosyl-L-methionine + 4 H(+) = [[Fe-S] cluster scaffold protein] + N(6)-[(R)-dihydrolipoyl]-L-lysyl-[protein] + 4 Fe(3+) + 2 hydrogen sulfide + 2 5'-deoxyadenosine + 2 L-methionine + 2 reduced [2Fe-2S]-[ferredoxin] [RHEA:16585]
